FMN biosynthesis in Mumia flava

Class: Cofactor biosynthesis. Proteins placed by automatic annotation (unreviewed entries).

Sub-pathway: FMN from riboflavin (ATP route)
Step 1 of 1: riboflavin kinase (EC 2.7.1.26); FAD synthase (EC 2.7.7.2). Genes: CLV56_0468 (A0A2M9BEF0)
  riboflavin + ATP = FMN + ADP + H(+) [RHEA:14357]
  FMN + ATP + H(+) = FAD + diphosphate [RHEA:17237]
